Protein lipoylation via exogenous pathway in Secundilactobacillus odoratitofui DSM 19909 = JCM 15043

Class: Protein modification. Proteins placed by automatic annotation (unreviewed entries).

Sub-pathway: protein N(6)-(lipoyl)lysine from lipoate
Step 1 of 2: lipoate--protein ligase (EC 6.3.1.20). Genes: FD04_GL000603 (A0A0R1LSQ0), FD04_GL000601 (A0A0R1LSX2), FD04_GL002163 (A0A0R1LVK2), FD04_GL002265 (A0A0R1LVN7)
  L-lysyl-[lipoyl-carrier protein] + (R)-lipoate + ATP = N(6)-[(R)-lipoyl]-L-lysyl-[lipoyl-carrier protein] + AMP + diphosphate + H(+) [RHEA:49288]
